Organism: Gossypium hirsutum
Source: MapMan bin assignment (PLAZA 5.0)

Genes assigned to this bin (55):
Gohir.A01G128500, Gohir.A01G219000, Gohir.A03G025300, Gohir.A03G037725, Gohir.A03G052500, Gohir.A04G078500, Gohir.A04G100500, Gohir.A05G098500, Gohir.A05G114000, Gohir.A05G139200, Gohir.A05G210500, Gohir.A05G299500, Gohir.A05G335700, Gohir.A05G372100, Gohir.A07G095400, Gohir.A09G009700, Gohir.A09G038200, Gohir.A09G134700, Gohir.A09G243400, Gohir.A10G055800, Gohir.A10G070300, Gohir.A10G197532, Gohir.A11G325566, Gohir.A11G325700, Gohir.A12G182800,
Gohir.A12G189200, Gohir.A13G178400, Gohir.A13G178500, Gohir.D01G116300, Gohir.D01G208000, Gohir.D03G114600, Gohir.D03G130700, Gohir.D03G143200, Gohir.D04G043700, Gohir.D04G074500, Gohir.D04G117700, Gohir.D04G139600, Gohir.D05G098600, Gohir.D05G114400, Gohir.D05G141400, Gohir.D05G213800, Gohir.D05G299166, Gohir.D07G099700, Gohir.D09G008700, Gohir.D09G039100, Gohir.D09G131200, Gohir.D09G244100, Gohir.D10G057700, Gohir.D10G080800, Gohir.D10G204600,
Gohir.D11G344600, Gohir.D12G185900, Gohir.D12G191500, Gohir.D13G186500, Gohir.D13G186600

MapMan bin: Vesicle trafficking > exocytic trafficking > Exocyst complex > component EXO70
Identifier: 22.5.1.1
Parent bin: Vesicle trafficking > exocytic trafficking > Exocyst complex
